Pathway: Folate biosynthesis - Clostridium carboxidivorans
KEGG pathway cck00790
Organism: Clostridium carboxidivorans (Prokaryotes > Bacteria > Clostridia > Clostridium)
The steps and any description are KEGG's general ones. This genome's genes are matched to them by orthology.
Class: Metabolism > Metabolism of cofactors and vitamins

PreQ1 biosynthesis, GTP => 7-Aminomethyl-7-deazaguanine (module M00988, partly present)
1) GTP => Formamidopyrimidine nucleoside triphosphate. GTP + H2O <=> Formamidopyrimidine nucleoside triphosphate (R00428, EC 3.5.4.16). Catalysed by GTP cyclohydrolase IA: Ccar_22890.
2) Formamidopyrimidine nucleoside triphosphate => 2,5-Diaminopyrimidine nucleoside triphosphate. Formamidopyrimidine nucleoside triphosphate + H2O <=> 2,5-Diaminopyrimidine nucleoside triphosphate + Formate (R05046, EC 3.5.4.16). Catalysed by GTP cyclohydrolase IA: Ccar_22890.
3) 2,5-Diaminopyrimidine nucleoside triphosphate <=> 2,5-Diamino-6-(5'-triphosphoryl-3',4'-trihydroxy-2'-oxopentyl)-amino-4-oxopyrimidine (R05048, EC 3.5.4.16). Catalysed by GTP cyclohydrolase IA: Ccar_22890.
4) 2,5-Diamino-6-(5'-triphosphoryl-3',4'-trihydroxy-2'-oxopentyl)-amino-4-oxopyrimidine => 7,8-Dihydroneopterin 3'-triphosphate. 7,8-Dihydroneopterin 3'-triphosphate + H2O <=> 2,5-Diamino-6-(5'-triphosphoryl-3',4'-trihydroxy-2'-oxopentyl)-amino-4-oxopyrimidine (R04639, EC 3.5.4.16). Catalysed by GTP cyclohydrolase IA: Ccar_22890.
5) 7,8-Dihydroneopterin 3'-triphosphate => 6-Carboxy-5,6,7,8-tetrahydropterin. 7,8-Dihydroneopterin 3'-triphosphate + H2O <=> 6-Carboxy-5,6,7,8-tetrahydropterin + Acetaldehyde + Triphosphate (R09959, EC 4.1.2.50). Catalysed by 6-pyruvoyltetrahydropterin/6-carboxytetrahydropterin synthase: Ccar_00150.
6) 6-Carboxy-5,6,7,8-tetrahydropterin => 7-Carboxy-7-carbaguanine. 6-Carboxy-5,6,7,8-tetrahydropterin <=> 7-Carboxy-7-carbaguanine + Ammonia (R10002, EC 4.3.99.3). Catalysed by 7-carboxy-7-deazaguanine synthase: Ccar_00155.
7) 7-Carboxy-7-carbaguanine => 7-Cyano-7-carbaguanine. 2 ATP + Ammonia + 7-Carboxy-7-carbaguanine <=> 2 AMP + 2 Diphosphate + 7-Cyano-7-carbaguanine (R09978, EC 6.3.4.20). Catalysed by 7-cyano-7-deazaguanine synthase: Ccar_00160.
8) 7-Cyano-7-carbaguanine => 7-Aminomethyl-7-carbaguanine. Reaction R07605. No gene is listed for this step.

Molybdenum cofactor biosynthesis, GTP => molybdenum cofactor (module M00880, partly present)
1) GTP => (8S)-3',8-Cyclo-7,8-dihydroguanosine 5'-triphosphate. GTP + S-Adenosyl-L-methionine + Reduced acceptor <=> (8S)-3',8-Cyclo-7,8-dihydroguanosine 5'-triphosphate + 5'-Deoxyadenosine + L-Methionine + Acceptor (R09394, EC 4.1.99.22). Catalysed by GTP 3',8-cyclase: Ccar_23325.
2) (8S)-3',8-Cyclo-7,8-dihydroguanosine 5'-triphosphate => Precursor Z. (8S)-3',8-Cyclo-7,8-dihydroguanosine 5'-triphosphate + H2O <=> Precursor Z + Diphosphate (R11372, EC 4.6.1.17). Catalysed by cyclic pyranopterin monophosphate synthase: moaC (Ccar_07750).
3) Precursor Z => Molybdopterin. Reaction R09395. No gene is listed for this step.
4) Molybdopterin => Adenylated molybdopterin. ATP + Molybdopterin <=> Diphosphate + Adenylated molybdopterin (R09726, EC 2.7.7.75). Catalysed by molybdopterin adenylyltransferase: Ccar_07755.
5) Adenylated molybdopterin => Molybdoenzyme molybdenum cofactor. Adenylated molybdopterin + Molybdate <=> Molybdoenzyme molybdenum cofactor + AMP + H2O (R09735, EC 2.10.1.1). Catalysed by molybdopterin molybdotransferase: Ccar_01040, Ccar_12740, Ccar_12745, Ccar_14490.

Further reactions
- 7,8-Dihydroneopterin => 6-(Hydroxymethyl)-7,8-dihydropterin. 7,8-Dihydroneopterin <=> Glycolaldehyde + 6-(Hydroxymethyl)-7,8-dihydropterin (R03504, EC 4.1.2.25). Catalysed by dihydroneopterin aldolase / 2-amino-4-hydroxy-6-hydroxymethyldihydropteridine diphosphokinase: Ccar_22900.
- 6-(Hydroxymethyl)-7,8-dihydropterin => 6-Hydroxymethyl-7,8-dihydropterin diphosphate. ATP + 6-(Hydroxymethyl)-7,8-dihydropterin <=> AMP + 6-Hydroxymethyl-7,8-dihydropterin diphosphate (R03503, EC 2.7.6.3). Catalysed by dihydroneopterin aldolase / 2-amino-4-hydroxy-6-hydroxymethyldihydropteridine diphosphokinase: Ccar_22900.
- 6-(Hydroxymethyl)-7,8-dihydropterin => Dihydropteroate. 6-(Hydroxymethyl)-7,8-dihydropterin + 4-Aminobenzoate <=> Dihydropteroate + H2O (R03066, EC 2.5.1.15). Catalysed by dihydropteroate synthase: Ccar_15040.
- 6-Hydroxymethyl-7,8-dihydropterin diphosphate => Dihydropteroate. 6-Hydroxymethyl-7,8-dihydropterin diphosphate + 4-Aminobenzoate <=> Diphosphate + Dihydropteroate (R03067, EC 2.5.1.15). Catalysed by dihydropteroate synthase: Ccar_15040.
- Dihydropteroate => Dihydrofolate. ATP + Dihydropteroate + L-Glutamate <=> ADP + Orthophosphate + Dihydrofolate (R02237, EC 6.3.2.12, 6.3.2.17). Catalysed by dihydrofolate synthase / folylpolyglutamate synthase: Ccar_18020.
- GTP => 2,5-Diamino-6-(5-phospho-D-ribosylamino)pyrimidin-4(3H)-one. GTP + 4 H2O <=> Formate + 2,5-Diamino-6-(5-phospho-D-ribosylamino)pyrimidin-4(3H)-one + 2 Orthophosphate (R00425, EC 3.5.4.25). Catalysed by 3,4-dihydroxy 2-butanone 4-phosphate synthase / GTP cyclohydrolase II: Ccar_23920.
- 7,8-Dihydroneopterin 3'-triphosphate => 6-Pyruvoyltetrahydropterin. 7,8-Dihydroneopterin 3'-triphosphate <=> 6-Pyruvoyltetrahydropterin + Triphosphate (R04286, EC 4.2.3.12). Catalysed by 6-pyruvoyltetrahydropterin/6-carboxytetrahydropterin synthase: Ccar_00150.
- 4-(beta-D-Ribofuranosyl)aniline 5'-phosphate + 6-Hydroxymethyl-7,8-dihydropterin diphosphate => N-[(7,8-Dihydropterin-6-yl)methyl]-4-(beta-D-ribofuranosyl)aniline 5'-phosphate. 6-Hydroxymethyl-7,8-dihydropterin diphosphate + 4-(beta-D-Ribofuranosyl)aniline 5'-phosphate <=> N-[(7,8-Dihydropterin-6-yl)methyl]-4-(beta-D-ribofuranosyl)aniline 5'-phosphate + Diphosphate (R10339, EC 2.5.1.105). Catalysed by 7,8-dihydropterin-6-yl-methyl-4-(beta-D-ribofuranosyl)aminobenzene 5'-phosphate synthase: Ccar_05205, Ccar_08815, Ccar_25765.
- Tetrahydrofolate <=> THF-L-glutamate. ATP + Tetrahydrofolate + L-Glutamate <=> ADP + Orthophosphate + THF-L-glutamate (R00942, EC 6.3.2.17). Catalysed by dihydrofolate synthase / folylpolyglutamate synthase: Ccar_18020.
- Molybdoenzyme molybdenum cofactor => Guanylyl molybdenum cofactor. Molybdoenzyme molybdenum cofactor + GTP <=> Guanylyl molybdenum cofactor + Diphosphate (R11581, EC 2.7.7.77). Catalysed by molybdenum cofactor guanylyltransferase: Ccar_12780.
- Molybdoenzyme molybdenum cofactor => Cytidylyl molybdenum cofactor. Molybdoenzyme molybdenum cofactor + CTP <=> Cytidylyl molybdenum cofactor + Diphosphate (R11582, EC 2.7.7.76). Catalysed by molybdenum cofactor cytidylyltransferase: Ccar_06630.
- THF-polyglutamate <=> THF-polyglutamate. ATP + THF-polyglutamate(n) + L-Glutamate <=> ADP + Orthophosphate + THF-polyglutamate(n+1) (R04241, EC 6.3.2.17). Catalysed by dihydrofolate synthase / folylpolyglutamate synthase: Ccar_18020.
